5-phospho-alpha-D-ribose 1-diphosphate biosynthesis in Floricoccus tropicus

Class: Metabolic intermediate biosynthesis. Proteins placed by automatic annotation (unreviewed entries).

Sub-pathway: 5-phospho-alpha-D-ribose 1-diphosphate from D-ribose 5-phosphate (route I)
Step 1 of 1: ribose-phosphate diphosphokinase (EC 2.7.6.1). Genes: prs (BG261_06900, A0A1E8GM72), prs (BG261_03405, A0A1E8GN25)
  D-ribose 5-phosphate + ATP = 5-phospho-alpha-D-ribose 1-diphosphate + AMP + H(+) [RHEA:15609]

Not placed at a step:
Member: phosphopentomutase (EC 5.4.2.7). Genes: deoB (BG261_10810, A0A1E8GND0)
  alpha-D-ribose 1-phosphate = D-ribose 5-phosphate [RHEA:18793]
  2-deoxy-alpha-D-ribose 1-phosphate = 2-deoxy-D-ribose 5-phosphate [RHEA:27658]
